A KEGG organism pathway
Organism: Tautonia plasticadhaerens (Prokaryotes > Bacteria > Planctomycetota > Tautonia)
Projected from a reference pathway through KEGG orthologs, so not all of it need apply to this organism.

Reaction sequence 1:
(1) Glycerone phosphate <=> D-Glyceraldehyde 3-phosphate. D-Glyceraldehyde 3-phosphate <=> Glycerone phosphate (R01015, EC 5.3.1.1). Catalysed by triosephosphate isomerase (TIM): ElP_03400.
(2) D-Glyceraldehyde 3-phosphate <=> 3-Phospho-D-glyceroyl phosphate. D-Glyceraldehyde 3-phosphate + Orthophosphate + NAD+ <=> 3-Phospho-D-glyceroyl phosphate + NADH + H+ (R01061, EC 1.2.1.12). Catalysed by glyceraldehyde 3-phosphate dehydrogenase (phosphorylating): gapA (ElP_58400).
(3) 3-Phospho-D-glyceroyl phosphate <=> 3-Phospho-D-glycerate. ATP + 3-Phospho-D-glycerate <=> ADP + 3-Phospho-D-glyceroyl phosphate (R01512, EC 2.7.2.3). Catalysed by phosphoglycerate kinase: pgk (ElP_58410).
(4) 3-Phospho-D-glycerate <=> 2-Phospho-D-glycerate. 2-Phospho-D-glycerate <=> 3-Phospho-D-glycerate (R01518, EC 5.4.2.11). Catalysed by 2,3-bisphosphoglycerate-dependent phosphoglycerate mutase: pspA_1 (ElP_03710).
(5) 2-Phospho-D-glycerate <=> Phosphoenolpyruvate. 2-Phospho-D-glycerate <=> Phosphoenolpyruvate + H2O (R00658, EC 4.2.1.11). Catalysed by enolase 1/2/3: eno (ElP_67700).
(6) Phosphoenolpyruvate => Pyruvate. ATP + Pyruvate <=> ADP + Phosphoenolpyruvate (R00200, EC 2.7.1.40). Catalysed by pyruvate kinase: pyk (ElP_15280).

Reaction sequence 2:
(1) Pyruvate + Thiamin diphosphate => 2-(alpha-Hydroxyethyl)thiamine diphosphate. Pyruvate + Thiamin diphosphate <=> 2-(alpha-Hydroxyethyl)thiamine diphosphate + CO2 (R00014, EC 1.2.4.1). Catalysed by pyruvate dehydrogenase E1 component subunit alpha: acoA (ElP_65260); pyruvate dehydrogenase E1 component subunit beta: bfmBAB_2 (ElP_65250).
(2) 2-(alpha-Hydroxyethyl)thiamine diphosphate + Enzyme N6-(lipoyl)lysine <=> [Dihydrolipoyllysine-residue acetyltransferase] S-acetyldihydrolipoyllysine + Thiamin diphosphate (R03270, EC 1.2.4.1). Catalysed by pyruvate dehydrogenase E1 component subunit alpha: acoA; pyruvate dehydrogenase E1 component subunit beta: bfmBAB_2.
(3) [Dihydrolipoyllysine-residue acetyltransferase] S-acetyldihydrolipoyllysine <=> Acetyl-CoA + Enzyme N6-(dihydrolipoyl)lysine. Acetyl-CoA + Enzyme N6-(dihydrolipoyl)lysine <=> CoA + [Dihydrolipoyllysine-residue acetyltransferase] S-acetyldihydrolipoyllysine (R02569, EC 2.3.1.12). Catalysed by pyruvate dehydrogenase E2 component (dihydrolipoyllysine-residue acetyltransferase): pdhC (ElP_65240).
  Alternative to steps 1-3: Pyruvate => Acetyl-CoA. Pyruvate + CoA + NAD+ <=> Acetyl-CoA + CO2 + NADH + H+ (R00209, EC 1.2.1.104). Catalysed by pyruvate dehydrogenase E1 component subunit alpha: acoA; pyruvate dehydrogenase E1 component subunit beta: bfmBAB_2; dihydrolipoyl dehydrogenase: lpd3 (ElP_65190), lpd (ElP_65210); pyruvate dehydrogenase E2 component (dihydrolipoyllysine-residue acetyltransferase): pdhC. Alternatively: 2 Reduced ferredoxin + Acetyl-CoA + CO2 + 2 H+ <=> 2 Oxidized ferredoxin + Pyruvate + CoA (R01196, EC 1.2.7.1, 1.2.7.11). Catalysed by 2-oxoglutarate/2-oxoacid ferredoxin oxidoreductase subunit alpha: korA (ElP_31090); 2-oxoglutarate/2-oxoacid ferredoxin oxidoreductase subunit beta: korB (ElP_31080); pyruvate-ferredoxin/flavodoxin oxidoreductase: nifJ (ElP_32910). Alternatively: Pyruvate + CoA + Oxidized flavodoxin <=> Acetyl-CoA + CO2 + Reduced flavodoxin (R10866, EC 1.2.8.1). Catalysed by pyruvate-ferredoxin/flavodoxin oxidoreductase: nifJ.
(4) Enzyme N6-(dihydrolipoyl)lysine <=> Enzyme N6-(lipoyl)lysine. Enzyme N6-(dihydrolipoyl)lysine + NAD+ <=> Enzyme N6-(lipoyl)lysine + NADH + H+ (R07618, EC 1.8.1.4). Catalysed by dihydrolipoyl dehydrogenase: lpd3, lpd.

Reaction sequence 3 (genes listed for only part of it):
(1) alpha-D-Glucose => alpha-D-Glucose 6-phosphate. ATP + alpha-D-Glucose <=> ADP + alpha-D-Glucose 6-phosphate (R01786, EC 2.7.1.2). Catalysed by glucokinase: glcK_1 (ElP_38450), glcK_2 (ElP_46520), glcK_3 (ElP_50030), glkA (ElP_51590).
(2) alpha-D-Glucose 6-phosphate <=> D-Fructose 6-phosphate (R13199, EC 5.3.1.9). Catalysed by glucose-6-phosphate isomerase: pgi (ElP_58480).
(3) D-Fructose 6-phosphate => D-Fructose 1,6-bisphosphate. ATP + D-Fructose 6-phosphate <=> ADP + D-Fructose 1,6-bisphosphate (R00756, EC 2.7.1.11). Catalysed by 6-phosphofructokinase 1: pfkA_1 (ElP_26430); ATP-dependent phosphofructokinase / diphosphate-dependent phosphofructokinase: pfp (ElP_00760), pfkA1_1 (ElP_16520), pfkA1_2 (ElP_45250), pfkA_2 (ElP_62180).
(4) D-Fructose 1,6-bisphosphate <=> Glycerone phosphate + D-Glyceraldehyde 3-phosphate. Reaction R01068. No gene is listed for this step.
(5) Glycerone phosphate <=> D-Glyceraldehyde 3-phosphate. Reaction R01015 (ElP_03400), as in step 1 of reaction sequence 1.
(6) D-Glyceraldehyde 3-phosphate <=> 3-Phospho-D-glyceroyl phosphate. Reaction R01061 (gapA), as in step 2 of reaction sequence 1.
(7) 3-Phospho-D-glyceroyl phosphate <=> 3-Phospho-D-glycerate. Reaction R01512 (pgk), as in step 3 of reaction sequence 1.
(8) 3-Phospho-D-glycerate <=> 2-Phospho-D-glycerate. Reaction R01518 (pspA_1), as in step 4 of reaction sequence 1.
(9) 2-Phospho-D-glycerate <=> Phosphoenolpyruvate. Reaction R00658 (eno), as in step 5 of reaction sequence 1.
(10) Phosphoenolpyruvate => Pyruvate. Reaction R00200 (pyk), as in step 6 of reaction sequence 1.

Further reactions:
  Oxaloacetate => Phosphoenolpyruvate. ATP + Oxaloacetate <=> ADP + Phosphoenolpyruvate + CO2 (R00341, EC 4.1.1.49). Catalysed by phosphoenolpyruvate carboxykinase (ATP): pckA (ElP_63690).
  alpha-D-Glucose <=> beta-D-Glucose (R01602, EC 5.1.3.3). Catalysed by aldose 1-epimerase: galM (ElP_60970).
  beta-D-Glucose => beta-D-Glucose 6-phosphate. ATP + beta-D-Glucose <=> ADP + beta-D-Glucose 6-phosphate (R01600, EC 2.7.1.2). Catalysed by glucokinase: glcK_1, glcK_2, glcK_3, glkA.
  alpha-D-Glucose 6-phosphate <=> beta-D-Glucose 6-phosphate (R02739, EC 5.3.1.9). Catalysed by glucose-6-phosphate isomerase: pgi.
  alpha-D-Glucose 6-phosphate <=> beta-D-Fructose 6-phosphate (R02740, EC 5.3.1.9). Catalysed by glucose-6-phosphate isomerase: pgi.
  D-Fructose 6-phosphate <=> D-Fructose 1,6-bisphosphate. Diphosphate + D-Fructose 6-phosphate <=> Orthophosphate + D-Fructose 1,6-bisphosphate (R00764, EC 2.7.1.90). Catalysed by ATP-dependent phosphofructokinase / diphosphate-dependent phosphofructokinase: pfp, pfkA1_1, pfkA1_2, pfkA_2.
  Pyruvate <=> Phosphoenolpyruvate. ATP + Pyruvate + Orthophosphate <=> AMP + Phosphoenolpyruvate + Diphosphate (R00206, EC 2.7.9.1). Catalysed by pyruvate, orthophosphate dikinase: ppdK (ElP_38160).
  Acetate => Acetyl-CoA. ATP + Acetate + CoA <=> AMP + Diphosphate + Acetyl-CoA (R00235, EC 6.2.1.1). Catalysed by acetyl-CoA synthetase: acsA (ElP_33050).
  Acetaldehyde <=> Acetate. Acetaldehyde + NAD+ + H2O <=> Acetate + NADH + H+ (R00710, EC 1.2.1.3). Catalysed by aldehyde dehydrogenase (NAD+): betB (ElP_21100).
  (S)-Lactate <=> Pyruvate. (S)-Lactate + NAD+ <=> Pyruvate + NADH + H+ (R00703, EC 1.1.1.27). Catalysed by L-lactate dehydrogenase: ldh_1 (ElP_45880), ldh_2 (ElP_47930).
  Ethanol <=> Acetaldehyde. Ethanol + NADP+ <=> Acetaldehyde + NADPH + H+ (R00746, EC 1.1.1.2). Catalysed by alcohol/geraniol dehydrogenase (NADP+): ahr (ElP_07270).
  D-Glucose 1-phosphate => alpha-D-Glucose. D-Glucose 1-phosphate + H2O <=> alpha-D-Glucose + Orthophosphate (R00947, EC 3.1.3.10). Catalysed by glucose-1-phosphatase: yihX (ElP_50660).

The pathway described above: Glycolysis / Gluconeogenesis - Tautonia plasticadhaerens
KEGG pathway tpla00010
Class: Metabolism > Carbohydrate metabolism

Modules complete in this genome:
  Glycolysis, core module involving three-carbon compounds (M00002)
  Pyruvate oxidation, pyruvate => acetyl-CoA (M00307)
